# Nucleotide metabolism > purines > GMP biosynthesis > AMP deaminase activities

Organism: Oropetium thomaeum
Source: MapMan bin assignment (PLAZA 5.0)

Nucleotide metabolism > purines > GMP biosynthesis > AMP deaminase activities > membrane-associated AMP deaminase (FAC1) (2):
Ot_Chr5_g05366, Ot_Chr7_g10121

Nucleotide metabolism > purines > GMP biosynthesis > AMP deaminase activities > N6-methylated-AMP deaminase (MAPDA/ADAL) (2):
Ot_Chr7_g26953 Ot_Un150_gn40244

Identifier: 6.1.2.1
Parent bin: Nucleotide metabolism > purines > GMP biosynthesis
Child terms with annotated genes: Nucleotide metabolism > purines > GMP biosynthesis > AMP deaminase activities > membrane-associated AMP deaminase (FAC1) (2); Nucleotide metabolism > purines > GMP biosynthesis > AMP deaminase activities > N6-methylated-AMP deaminase (MAPDA/ADAL) (2)
